Fatty acid beta-oxidation in Aquaticitalea lipolytica

Class: Lipid metabolism. Proteins placed by automatic annotation (unreviewed entries).

Member: 3-hydroxyacyl-CoA dehydrogenase (EC 1.1.1.35). Genes: GCM10011531_03560 (A0A8J2TL90)
  a (3S)-3-hydroxyacyl-CoA + NAD(+) = a 3-oxoacyl-CoA + NADH + H(+) [RHEA:22432]
